L-valine degradation in Halomonas aestuarii

Class: Amino-acid degradation. Proteins placed by automatic annotation (unreviewed entries).

Member: 3-hydroxyisobutyrate dehydrogenase (EC 1.1.1.31). Genes: BOX17_00175 (A0A1J0VBV9)
  3-hydroxy-2-methylpropanoate + NAD(+) = 2-methyl-3-oxopropanoate + NADH + H(+) [RHEA:17681]
